1,4-dihydroxy-2-naphthoate biosynthesis in Streptomyces triticagri

Class: Quinol/quinone metabolism. Proteins placed by automatic annotation (unreviewed entries).

Other members. Genes: menC (DY218_24660, A0A372LZC8)
